Protein processing in endoplasmic reticulum - Callorhinchus milii (elephant shark)
KEGG pathway cmk04141
Organism: Callorhinchus milii (elephant shark) (Eukaryotes > Animals > other Vertebrates > Cartilaginous fishes)
Projected from a reference pathway through KEGG orthologs, so not all of it need apply to this organism.
Class: Genetic Information Processing > Folding, sorting and degradation

Interactions and regulation (reference wiring, genes placed by orthology):
sec13/sec31a/sec31b binds sec23a group (sec23a, sec23b, sec24d, sec24c, sec24a, 103182664 [SEC24], 103190869 [SEC24]) and sar1aa/sar1b.
preb activates sar1aa/sar1b.
ero1a/ero1b activates p4hb group (p4hb, pdia4, pdia6, txndc5, 103180964 [PDIA6], 103184055 [ERP29]).
103174993 [SVIP] inhibits ubxn1 group (ubxn1, ubxn4, ubxn6, nsfl1c) and nploc4.
103174993 [SVIP] binds vcp.
ubxn1 group binds vcp.
nploc4 binds vcp and ufd1l.
eif2s1b activates 103189775 [ATF4]/103190471 [ATF4].
103189775 [ATF4]/103190471 [ATF4] activates ddit3.
ddit3 inhibits bcl2a.
nfe2l2a activates ddit3.
103181324 [WFS1] inhibits atf6.
atf6 activates ddit3.
ern2/103175740 [ERN1] activates 103183006 [TRAF2]/103184612 [TRAF2] and xbp1.
103183006 [TRAF2]/103184612 [TRAF2] activates map3k5/103187330 [MAP3K5].
map3k5/103187330 [MAP3K5] activates 103173024 [MAP2K7]/121851675 [MAP2K7].
103173024 [MAP2K7]/121851675 [MAP2K7] activates mapk10/103183732 [JNK]/103185857 [JNK].
xbp1 activates ddit3.
bcl2a inhibits zgc:153993 group (zgc:153993, 103190153 [BAX], 103190154 [BAX], 103179069 [BAK], 103181832 [BAK]).
zgc:153993 group activates 103177926 [CAPN1]/121852245 [CAPN1]/103177931 [CAPN2].

Genes:
103172096: dolichyl-diphosphooligosaccharide---protein glycosyltransferase subunit 4 [K00730]
ost4 (103188315): dolichyl-diphosphooligosaccharide---protein glycosyltransferase subunit 4 [K00730]
103179580: LOW QUALITY PROTEIN: mannosyl-oligosaccharide 1,2-alpha-mannosidase IA [K01230; EC 3.2.1.113]
man1a2 (103180170): mannosyl-oligosaccharide 1,2-alpha-mannosidase IB [K01230; EC 3.2.1.113]
man1a1 (103182593): mannosyl-oligosaccharide 1,2-alpha-mannosidase IA [K01230; EC 3.2.1.113]
103177926: calpain-1 catalytic subunit isoform X1 [K01367; EC 3.4.22.52]
121852245: LOW QUALITY PROTEIN: calpain-1 catalytic subunit-like [K01367; EC 3.4.22.52]
ngly1 (103179950): peptide-N(4)-(N-acetyl-beta- glucosaminyl)asparagine amidase isoform X1 [K01456; EC 3.5.1.52]
zgc:153993 (103175017): apoptosis regulator BAX [K02159]
103190153: apoptosis regulator BAX-like [K02159]
103190154: apoptosis regulator BAX [K02159]
bcl2a (103183201): apoptosis regulator Bcl-2a [K02161]
103182116: S-phase kinase-associated protein 1 [K03094]
103183679: S-phase kinase-associated protein 1 [K03094]
103183006: TNF receptor-associated factor 2 [K03173; EC 2.3.2.27]
103184612: TNF receptor-associated factor 2 isoform X1 [K03173; EC 2.3.2.27]
eif2s1b (103175213): eukaryotic translation initiation factor 2 subunit 1 [K03237]
103171601: LOW QUALITY PROTEIN: heat shock cognate 71 kDa protein-like [K03283]
103179539: heat shock cognate 71 kDa protein-like [K03283]
103180319: heat shock cognate 71 kDa protein [K03283]
hspa8 (103180320): heat shock cognate 71 kDa protein [K03283]
103190892: heat shock 70 kDa protein 1B-like [K03283]
cul1b (103187003): cullin-1b [K03347]
103177931: calpain-2 catalytic subunit [K03853; EC 3.4.22.53]
rbx1 (103189242): E3 ubiquitin-protein ligase RBX1 [K03868; EC 2.3.2.32]
103175344: heat shock protein HSP 90-alpha [K04079]
hsp90ab1 (103181596): heat shock protein HSP 90-beta [K04079]
103189775: cyclic AMP-dependent transcription factor ATF-4-like [K04374]
103190471: cyclic AMP-dependent transcription factor ATF-4-like [K04374]
map3k5 (103178324): mitogen-activated protein kinase kinase kinase 5 [K04426; EC 2.7.11.25]
103187330: mitogen-activated protein kinase kinase kinase 5 [K04426; EC 2.7.11.25]
103173024: dual specificity mitogen-activated protein kinase kinase 7 [K04431; EC 2.7.12.2]
121851675: dual specificity mitogen-activated protein kinase kinase 7-like [K04431; EC 2.7.12.2]
mapk10 (103180867): mitogen-activated protein kinase 10 isoform X1 [K04440; EC 2.7.11.24]
103183732: mitogen-activated protein kinase 9 isoform X1 [K04440; EC 2.7.11.24]
103185857: mitogen-activated protein kinase 8 isoform X2 [K04440; EC 2.7.11.24]
ddit3 (103189067): DNA damage-inducible transcript 3 protein [K04452]
ubqln4 (103187366): ubiquilin [K04523]
ube2j2 (103187429): ubiquitin-conjugating enzyme E2 J2 isoform X1 [K04554; EC 2.3.2.23]
ube2g2 (103176923): ubiquitin-conjugating enzyme E2 G2 [K04555; EC 2.3.2.23]
prkn (103176050): E3 ubiquitin-protein ligase parkin isoform X1 [K04556; EC 2.3.2.31]
nfe2l2a (103176490): nuclear factor erythroid 2-related factor 2a isoform X1 [K05638]
103174165: ubiquitin-conjugating enzyme E2 D4 [K06689; EC 2.3.2.23]
103177626: ubiquitin-conjugating enzyme E2 D3 isoform X1 [K06689; EC 2.3.2.23]
ube2d1b (103180915): ubiquitin-conjugating enzyme E2 D1 [K06689; EC 2.3.2.23]
ube2d2 (103186426): ubiquitin-conjugating enzyme E2 D2 [K06689; EC 2.3.2.23]
stt3b (103176264): dolichyl-diphosphooligosaccharide--protein glycosyltransferase subunit STT3B [K07151; EC 2.4.99.18]
stt3a (103180290): dolichyl-diphosphooligosaccharide--protein glycosyltransferase subunit STT3A [K07151; EC 2.4.99.18]
121852105: LOW QUALITY PROTEIN: dolichyl-diphosphooligosaccharide--protein glycosyltransferase subunit STT3B-like [K07151; EC 2.4.99.18]
sec61g (103187901): protein transport protein SEC61 subunit gamma and related proteins [K07342]
mbtps2 (103189988): membrane-bound transcription factor site-2 protease [K07765; EC 3.4.24.85]
sar1aa (103181327): GTP-binding protein SAR1 [K07953; EC 3.6.5.-]
sar1b (103183685): GTP-binding protein SAR1 [K07953; EC 3.6.5.-]
si:ch211-274f20.2 (103177258): calnexin [K08054]
canx (103188229): calnexin [K08054]
pdia3 (103187275): protein disulfide-isomerase A3 precursor [K08056; EC 5.3.4.1]
103171690: calreticulin [K08057]
103182812: calreticulin isoform X1 [K08057]
prkcsh (103171680): protein kinase C substrate 80K-H [K08288]
mbtps1 (103185935): membrane-bound transcription factor site-1 protease isoform X1 [K08653; EC 3.4.21.112]
103175740: serine/threonine-protein kinase/endoribonuclease IRE1 [K08852; EC 2.7.11.1, 3.1.26.-]
ern2 (103186624): serine/threonine-protein kinase/endoribonuclease IRE1 [K08852; EC 2.7.11.1, 3.1.26.-]
xbp1 (103182222): LOW QUALITY PROTEIN: X-box-binding protein 1 [K09027]
atf6 (103184781): cyclic AMP-dependent transcription factor ATF-6 alpha [K09054]
sec61b (103181172): protein transport protein SEC61 subunit beta [K09481]
hyou1 (103190593): hypoxia up-regulated 1 [K09486]
hsp90b1 (103179829): heat shock protein 90kDa beta [K09487]
hspa5 (103189196): endoplasmic reticulum chaperone BiP [K09490; EC 5.6.1.10]
103181228: DnaJ homolog subfamily A member 1 [K09502]
dnaja1 (103187206): DnaJ homolog subfamily A member 1 [K09502]
dnaja2a (103176063): dnaJ homolog subfamily A member 2a isoform X1 [K09503]
103172373: DnaJ homolog subfamily B member 1 [K09507]
dnajb11 (103182905): DnaJ homolog subfamily B member 11 [K09517]
dnajb12a (103181280): DnaJ homolog subfamily B member 12 [K09518]
dnajc1 (103176287): DnaJ homolog subfamily C member 1 [K09521]
dnajc3a (103176903): DnaJ homolog subfamily C member 3 [K09523]
103180729: DnaJ homolog subfamily C member 5 [K09525]
dnajc5ga (103185794): DnaJ homolog subfamily C member 5 [K09525]
103190382: DnaJ homolog subfamily C member 5 [K09525]
dnajc10 (103176511): DnaJ homolog subfamily C member 10 [K09530; EC 1.8.4.-]
sec63 (103178261): translocation protein SEC63 [K09540]
cryaa (103188729): crystallin, alpha A [K09541]
cryabb (103190737): crystallin, alpha B, b [K09542]
bag1 (103186341): BCL2-associated athanogene 1 [K09555]
bag2 (103179018): BCL2-associated athanogene 2 [K09556]
stub1 (103186053): E3 ubiquitin-protein ligase CHIP [K09561; EC 2.3.2.27]
hspbp1 (103189528): hsp70-interacting protein [K09562]
p4hb (103175594): protein disulfide-isomerase [K09580; EC 5.3.4.1]
pdia4 (103187007): protein disulfide-isomerase A4 [K09582; EC 5.3.4.1]
103180964: protein disulfide-isomerase A6 [K09584; EC 5.3.4.1]
pdia6 (103185656): protein disulfide-isomerase A6 [K09584; EC 5.3.4.1]
103184055: endoplasmic reticulum protein 29 [K09586]
lman1 (103184873): lectin, mannose-binding 1 [K10080]
103188904: lectin, mannose-binding 1 [K10080]
lman2 (103177313): lectin, mannose-binding 2 [K10082]
edem1 (103185071): ER degradation enhancer, mannosidase alpha-like 1 [K10084]
edem2 (103189915): ER degradation enhancer, mannosidase alpha-like 2 [K10085]
edem3 (103180005): ER degradation enhancer, mannosidase alpha-like 3 [K10086]
si:ch211-282j22.3 (103180412): ER degradation enhancer, mannosidase alpha-like 3 [K10086]
os9 (103189506): protein OS-9 [K10088]
103181357: F-box protein 2 [K10099]
103181356: F-box protein 6 [K10100]
ube2g1a (103190364): ubiquitin-conjugating enzyme E2 G1a [K10575; EC 2.3.2.23]
ube2j1 (103186205): ubiquitin-conjugating enzyme E2 J1 [K10578; EC 2.3.2.23]
ube4b (103184239): ubiquitin conjugation factor E4 B isoform X1 [K10597; EC 2.3.2.27]
amfra (103185900): autocrine motility factor receptor a isoform X1 [K10636; EC 2.3.2.36]
marchf6 (103176252): E3 ubiquitin-protein ligase MARCH6 isoform X1 [K10661; EC 2.3.2.27]
rnf5 (103190392): E3 ubiquitin-protein ligase RNF5 [K10666; EC 2.3.2.27]
rnf185 (103190701): E3 ubiquitin-protein ligase RNF185 isoform X1 [K10666; EC 2.3.2.27]
103173339: UV excision repair protein RAD23 homolog A [K10839]
103178064: UV excision repair protein RAD23 homolog B-like [K10839]
103183517: UV excision repair protein RAD23 homolog B isoform X1 [K10839]
ero1a (103175253): ERO1-like protein alpha [K10950; EC 1.8.4.-]
ero1b (103178882): ERO1-like protein beta [K10976; EC 1.8.4.-]
derl1 (103183205): Derlin-1 [K11519]
uggt1 (103174710): UDP-glucose:glycoprotein glucosyltransferase 1 [K11718; EC 2.4.1.-]
uggt2 (103176902): UDP-glucose:glycoprotein glucosyltransferase 2 isoform X1 [K11718; EC 2.4.1.-]
atxn3 (103185389): ataxin-3 [K11863; EC 3.4.22.-]
rpn1 (103176673): dolichyl-diphosphooligosaccharide--protein glycosyltransferase subunit 1 [K12666]
rpn2 (103171923): dolichyl-diphosphooligosaccharide--protein glycosyltransferase subunit 2 isoform X1 [K12667]
103186440: dolichyl-diphosphooligosaccharide--protein glycosyltransferase subunit DAD1-like [K12668]
103186441: dolichyl-diphosphooligosaccharide--protein glycosyltransferase subunit DAD1-like [K12668]
ddost (103187645): dolichyl-diphosphooligosaccharide--protein glycosyltransferase 48 kDa subunit [K12670]
ssr1 (103180823): translocon-associated protein subunit alpha [K13249]
ssr3 (103175669): translocon-associated protein subunit gamma [K13251]
vcp (103176873): transitional endoplasmic reticulum ATPase [K13525]
yod1 (103182511): ubiquitin thioesterase OTU1 [K13719; EC 3.1.2.-]
txndc5 (103185077): thioredoxin domain-containing protein 5 isoform X1 [K13984; EC 5.3.4.1]
derl2 (103188440): Derlin-2/3 [K13989]
103187963: cytoskeleton-associated protein 4 [K13999]
103179245: ribosome-binding protein 1 [K14000]
sil1 (103177284): nucleotide exchange factor SIL1 [K14001]
preb (103171800): prolactin regulatory element-binding protein [K14003]
sec13 (103176738): protein transport protein SEC13 [K14004]
sec31a (103175776): protein transport protein SEC31 [K14005]
sec31b (103182469): protein transport protein SEC31 [K14005]
sec23a (103178547): protein transport protein SEC23 [K14006]
sec23b (103181674): protein transport protein SEC23 [K14006]
sec24d (103177373): protein transport protein SEC24 [K14007]
sec24c (103181525): protein transport protein SEC24 [K14007]
103182664: protein transport protein SEC24 [K14007]
sec24a (103183747): protein transport protein SEC24 [K14007]
103190869: protein transport protein SEC24 [K14007]
erlec1 (103177981): endoplasmic reticulum lectin 1 [K14008]
tram1 (103174552): translocating chain-associated membrane protein 1 [K14010]
103186267: translocating chain-associated membrane protein 1 [K14010]
ubxn6 (103183562): UBX domain-containing protein 6 [K14011]
nsfl1c (103191061): UBX domain-containing protein 1 [K14012]
103174993: small VCP/p97-interacting protein [K14014]
nploc4 (103175479): nuclear protein localization protein 4 [K14015]
ufd1l (103188585): ubiquitin fusion degradation protein 1 [K14016]
plaa (103178087): phospholipase A-2-activating protein [K14018]
103181324: wolfamin [K14020]
103179069: bcl-2 homologous antagonist/killer [K14021]
103181832: bcl-2 homologous antagonist/killer [K14021]
selenos (103187753): selenoprotein S [K14025]
herpud1 (103187884): homocysteine-responsive endoplasmic reticulum-resident ubiquitin-like domain member 1 protein [K14027]
tusc3 (103178227): tumor suppressor candidate 3 [K19478]
103178865: magnesium transporter protein 1 [K19478]
103180403: endoplasmic reticulum mannosyl-oligosaccharide 1,2-alpha-mannosidase isoform X1 [K23741; EC 3.2.1.209]
ubxn1 (103173402): UBX domain-containing protein 1/4 [K24348]
ubxn4 (103180387): UBX domain-containing protein 1/4 [K24348]
ostc (103175785): oligosaccharyltransferase complex subunit ostc [K26501]
tmem258 (103174859): transmembrane protein 258 [K26502]
